Pathway: Bacterial chemotaxis - Gloeocapsa sp. PCC 7428
KEGG pathway glp02030
Organism: Gloeocapsa sp. PCC 7428 (Prokaryotes > Bacteria > Cyanobacteriota > Gloeocapsa)
Projected from a reference pathway through KEGG orthologs, so not all of it need apply to this organism.
Class: Cellular Processes > Cell motility

## Interactions and regulation (reference wiring, genes placed by orthology)
- Key: -> activation, -| inhibition, => induced expression, =| repressed expression, --- binding, -+- dissociation, ..> indirect effect, -/- lost interaction, ... state change.
- D-Ribose -> Glo7428_0631 [rbsB]

## Genes
- Glo7428_0631: monosaccharide ABC transporter substrate-binding protein, CUT2 family [K10439]
- Glo7428_1126: CheW protein [K03408]
- Glo7428_1119: CheB methylesterase [K03412; EC 3.1.1.61, 3.5.1.44]
- Glo7428_1120: MCP methyltransferase, CheR-type with PAS/PAC sensor [K00575; EC 2.1.1.80]
- Glo7428_2424: MCP methyltransferase, CheR-type [K00575; EC 2.1.1.80]
- Glo7428_2746: MCP methyltransferase, CheR-type with PAS/PAC sensor [K00575; EC 2.1.1.80]
